FoF1-type ATP synthase in Parazoarcus communis TSPY31

Genome GCF_003111645.1 (Betaproteobacteria); 10 of 12 orthologous groups present.

- AtpA, FoF1-type ATP synthase, alpha subunit (COG0056; EC 7.1.2.2): CEW83_RS05035 (WP_108948360.1, 515 aa), CEW83_RS07325 (WP_199915232.1, 491 aa), CEW83_RS15115 (WP_108950073.1, 512 aa)
  ATP + H2O + 4 H(+)(in) = ADP + phosphate + 5 H(+)(out)
- AtpD, FoF1-type ATP synthase, beta subunit (COG0055; EC 7.1.2.2): CEW83_RS05070 (WP_108948367.1, 469 aa), CEW83_RS07295 (WP_267896506.1, 469 aa), CEW83_RS15125 (WP_108950075.1, 466 aa)
  ATP + H2O + 4 H(+)(in) = ADP + phosphate + 5 H(+)(out)
- AtpG, FoF1-type ATP synthase, gamma subunit (COG0224; EC 7.1.2.2): CEW83_RS05030 (WP_108948359.1, 300 aa), CEW83_RS07330 (WP_159099407.1, 274 aa), CEW83_RS15120 (WP_108950074.1, 289 aa)
  ATP + H2O + 4 H(+)(in) = ADP + phosphate + 5 H(+)(out)
- AtpH, FoF1-type ATP synthase, delta subunit (COG0712; EC 7.1.2.2): CEW83_RS15110 (WP_108950072.1, 177 aa)
  ATP + H2O + 4 H(+)(in) = ADP + phosphate + 5 H(+)(out)
- AtpC, FoF1-type ATP synthase, epsilon subunit (COG0355; EC 7.1.2.2): CEW83_RS05065 (WP_108948366.1, 129 aa), CEW83_RS07300 (WP_108948758.1, 132 aa), CEW83_RS15130 (WP_108950076.1, 140 aa)
  ATP + H2O + 4 H(+)(in) = ADP + phosphate + 5 H(+)(out)
- AtpB, FoF1-type ATP synthase, membrane subunit a (COG0356; EC 7.1.2.2): CEW83_RS05050 (WP_108948363.1, 237 aa), CEW83_RS07310 (WP_108948759.1, 229 aa), CEW83_RS15095 (WP_108950070.1, 281 aa)
  ATP + H2O + 4 H(+)(in) = ADP + phosphate + 5 H(+)(out)
- AtpF, FoF1-type ATP synthase, membrane subunit b or b' (COG0711; EC 7.1.2.2): CEW83_RS05040 (WP_108948361.1, 287 aa), CEW83_RS07320 (WP_108948761.1, 249 aa), CEW83_RS15105 (WP_108950071.1, 157 aa)
  ATP + H2O + 4 H(+)(in) = ADP + phosphate + 5 H(+)(out)
- AtpE, FoF1-type ATP synthase, membrane subunit c/Archaeal/vacuolar-type H+-ATPase, subunit K (COG0636; EC 7.1.2.2): CEW83_RS05045 (WP_108948362.1, 93 aa), CEW83_RS07315 (WP_108948760.1, 88 aa), CEW83_RS15100 (WP_002925444.1, 81 aa)
  ATP + H2O + 4 H(+)(in) = ADP + phosphate + 5 H(+)(out)
- AtpI, FoF1-type ATP synthase accessory protein AtpI (COG3312; EC 7.1.2.2): CEW83_RS15090 (WP_108951451.1, 113 aa)
  ATP + H2O + 4 H(+)(in) = ADP + phosphate + 5 H(+)(out)
- AtpR, Na+-translocating membrane ATPase (N-ATPase) assembly subunit AtpR (COG5757; EC 7.1.2.2): CEW83_RS05055 (WP_108948364.1, 103 aa)
  ATP + H2O + 4 H(+)(in) = ADP + phosphate + 5 H(+)(out)
Not found in this genome: AtpZ (COG5336), Atp1 (COG5756)
